Alternate Carbon Metabolism in Fodinicurvata sediminis DSM 21159
Subsystem of EMBL GEMs Fodinicurvata sediminis DSM 21159, a genome-scale metabolic model of Fodinicurvata sediminis DSM 21159. It holds 75 reactions and 66 genes.
The model file names no subsystems; reactions are grouped by the subsystem or pathway that their identifiers have in BiGG, VMH, KEGG or MetaCyc, so a group may be only a fragment of its pathway.

reaction | equation | compartment | EC | gene rule | PMID
2HH24DDH1: 2hh24dd hydratase | H2O + 2-Hydroxyhepta-2-4-dienedioate → 2,4-Dihydroxyhept-2-enedioate | cytosol | - | - | -
DHEDAA: 2,4-dihydroxyhept-2-ene-1,7-dioic acid aldolase | 2,4-Dihydroxyhept-2-enedioate → Pyruvate + Succinic semialdehyde | cytosol | 4.1.2.52 | WP_022729010.1 | -
MCITL2: Methylisocitrate lyase | Methylisocitrate ⇌ Pyruvate + Succinate | cytosol | 4.1.3.30 | WP_022729037.1 | -
5DGLCNR: 5-dehydro-D-gluconate reductase | 5-Dehydro-D-gluconate + H+ + Nicotinamide adenine dinucleotide phosphate - reduced ⇌ D-Gluconate + Nicotinamide adenine dinucleotide phosphate | cytosol | 1.1.1.69 | WP_022729219.1 | -
ACCOAL: Acetate-CoA ligase (ADP-forming) | ATP + Coenzyme A + Propionate (n-C3:0) → ADP + Phosphate + Propanoyl-CoA | cytosol | 6.2.1.13 | WP_022727816.1 | -
MCITS: 2-methylcitrate synthase | H2O + Oxaloacetate + Propanoyl-CoA → 2-Methylcitrate + Coenzyme A + H+ | cytosol | 2.3.3.5 | - | -
MCITD: 2-methylcitrate dehydratase | 2-Methylcitrate → Cis-2-Methylaconitate + H2O | cytosol | 4.2.1.79 | - | -
MICITDr: 2-methylisocitrate dehydratase | Cis-2-Methylaconitate + H2O ⇌ Methylisocitrate | cytosol | 4.2.1.99 | WP_081649709.1 | -
ACM6PH: N-acetylmuramate 6-phosphate hydrolase | N-acetylmuramate 6-phosphate + H2O → N-Acetyl-D-glucosamine 6-phosphate + D-Lactate | cytosol | 4.2.1.126 | - | -
AMANAPEr: N-acetylmannosamine 6-phosphate epimerase | N-Acetyl-D-mannosamine 6-phosphate ⇌ N-Acetyl-D-glucosamine 6-phosphate | cytosol | 5.1.3.9 | - | -
ACNML: N-Acetylneuraminate lyase | N-Acetylneuraminate → N-Acetyl-D-mannosamine + Pyruvate | cytosol | 4.1.3.3 | WP_022729345.1 | -
AMANK: N-acetyl-D-mannosamine kinase | N-Acetyl-D-mannosamine + ATP → N-Acetyl-D-mannosamine 6-phosphate + ADP + H+ | cytosol | 2.7.1.60 | WP_022729439.1 | -
ALCD1: Alcohol dehydrogenase (methanol) | Methanol + Nicotinamide adenine dinucleotide ⇌ Formaldehyde + H+ + Nicotinamide adenine dinucleotide - reduced | cytosol | 1.1.1.244 | - | -
ALCD19: Alcohol dehydrogenase (glycerol) | D-Glyceraldehyde + H+ + Nicotinamide adenine dinucleotide - reduced ⇌ Glycerol + Nicotinamide adenine dinucleotide | cytosol | 1.1.1.72 | WP_022727748.1 or WP_022727976.1 | -
GLYK: Glycerol kinase | ATP + Glycerol → ADP + Glycerol 3-phosphate + H+ | cytosol | 2.7.1.30 | WP_022729143.1 | -
G3PD2: Glycerol-3-phosphate dehydrogenase (NADP) | Glycerol 3-phosphate + Nicotinamide adenine dinucleotide phosphate ⇌ Dihydroxyacetone phosphate + H+ + Nicotinamide adenine dinucleotide phosphate - reduced | cytosol | 1.1.1.94 | WP_022729430.1 | -
TGBPA: Tagatose-bisphosphate aldolase | D-Tagatose 1,6-biphosphate ⇌ Dihydroxyacetone phosphate + Glyceraldehyde 3-phosphate | cytosol | 4.1.2.40 | - | -
ALCD4: Alcohol dehydrogenase (butanol) | Nicotinamide adenine dinucleotide + Butanol ⇌ Butanal + H+ + Nicotinamide adenine dinucleotide - reduced | cytosol | 1.1.1, 1.1.1.- | WP_022727748.1 | -
ALDD4: Aldehyde dehydrogenase (butanal, NAD) | Butanal + H2O + Nicotinamide adenine dinucleotide → Butyrate (n-C4:0) + 2 H+ + Nicotinamide adenine dinucleotide - reduced | cytosol | - | WP_022729846.1 | -
BUTAFDOR: Butyraldehyde:ferredoxin oxidoreductase | Butanal + H2O + Ferredoxin (oxidized form 4:2) ⇌ Butyrate (n-C4:0) + 3 H+ + Ferredoxin (reduced form 4:2) | cytosol | - | - | -
ALDD19xr: Aldehyde dehydrogenase (phenylacetaldehyde, NAD) | H2O + Nicotinamide adenine dinucleotide + Phenylacetaldehyde ⇌ 2 H+ + Nicotinamide adenine dinucleotide - reduced + Phenylacetic acid | cytosol | 1.2.1.5 | WP_022728697.1 or WP_026989126.1 | -
ALLTAMH: Allantoate amidohydrolase | Allantoate + 2 H+ + 2 H2O → CO2 + 2 Ammonium + (-)-Ureidoglycolate | cytosol | 3.5.3.9 | - | -
ALTRH: Altronate hydrolase | D-Altronate → 2-Dehydro-3-deoxy-D-gluconate + H2O | cytosol | 4.2.1.7 | WP_022729049.1 | -
DDGLK: 2-dehydro-3-deoxygluconokinase | 2-Dehydro-3-deoxy-D-gluconate + ATP → 2-Dehydro-3-deoxy-D-gluconate 6-phosphate + ADP + H+ | cytosol | 2.7.1.45 | - | -
ARABDI: L-fucose isomerase | D Arabinose ⇌ D-Ribulose | cytosol | 5.3.1.3 | WP_022728072.1 | -
ARAI: L-arabinose isomerase | L-Arabinose ⇌ L-Ribulose | cytosol | 5.3.1.4 | - | -
RBK_L1: L-ribulokinase (L-ribulose) | ATP + L-Ribulose → ADP + H+ + L-Ribulose 5-phosphate | cytosol | 2.7.1.16 | - | -
RBP4E: L-ribulose-phosphate 4-epimerase | L-Ribulose 5-phosphate ⇌ D-Xylulose 5-phosphate | cytosol | 5.1.3.4 | WP_022729472.1 | -
ARGDr: Arginine deiminase | L-Arginine + H2O → L-Citrulline + Ammonium | cytosol | 3.5.3.6 | WP_022728604.1 or WP_026989295.1 | -
CDGUNPD: 3,5-cyclic-nucleotide phosphodiesterase | H2O + Cyclic diguanosine monophosphate → H+ + 5-Phosphoguanylyl(3->5)guanosine | cytosol | - | WP_022727365.1 or WP_022727637.1 or WP_022728012.1 or WP_022728207.1 or WP_022728962.1 or WP_022728970.1 or WP_022729639.1 | -
DTARTD: D(-)-tartrate dehydratase | D-tartrate → H2O + Oxaloacetate | cytosol | 4.2.1.81 | WP_022730024.1 | -
FFSD: Beta-fructofuranosidase | H2O + Sucrose 6-phosphate → D-Fructose + D-Glucose 6-phosphate | cytosol | 3.2.1.26 | - | -
PGMT: Phosphoglucomutase | D-Glucose 1-phosphate ⇌ D-Glucose 6-phosphate | cytosol | 5.4.2.5 | - | -
TRE6PS: Alpha,alpha-trehalose-phosphate synthase (UDP-forming) | D-Glucose 6-phosphate + UDPglucose → H+ + Alpha,alpha'-Trehalose 6-phosphate + UDP | cytosol | 2.4.1.15 | WP_022726690.1 | -
TRE6PP: Trehalose-phosphatase | H2O + Alpha,alpha'-Trehalose 6-phosphate → Phosphate + Trehalose | cytosol | 3.1.3.12 | WP_022726690.1 or WP_022726692.1 | -
TREH: Alpha,alpha-trehalase | H2O + Trehalose → 2 D-Glucose | cytosol | 3.2.1.28 | - | -
G2PP: Glycerol-2-phosphate phosphatase | Glycerol 2-phosphate + H2O → Glycerol + Phosphate | cytosol | 3.1.3.19 | WP_022726723.1 | -
GALCTD: Galactarate dehydratase | D-Galactarate → 5-Dehydro-4-deoxy-D-glucarate + H2O | cytosol | 4.2.1.42 | WP_022729049.1 | -
GLCRAL: 5-dehydro-4-deoxyglucarate aldolase | 5-Dehydro-4-deoxy-D-glucarate → 2-Hydroxy-3-oxopropanoate + Pyruvate | cytosol | 4.1.2.20 | WP_022729095.1 | -
HPYRI: Hydroxypyruvate isomerase | Hydroxypyruvate ⇌ 2-Hydroxy-3-oxopropanoate | cytosol | 5.3.1.22 | WP_022729147.1 | -
TRSARr: Tartronate semialdehyde reductase | 2-Hydroxy-3-oxopropanoate + H+ + Nicotinamide adenine dinucleotide - reduced ⇌ (R)-Glycerate + Nicotinamide adenine dinucleotide | cytosol | 1.1.1.60 | WP_022728385.1 or WP_022728689.1 | -
GLTPD: Galactitol-1-phosphate dehydrogenase | Galactitol 1-phosphate + Nicotinamide adenine dinucleotide ⇌ H+ + Nicotinamide adenine dinucleotide - reduced + D-Tagatose 6-phosphate | cytosol | 1.1.1.251, 1.1.1. | WP_022728522.1 | -
PFK_2: Phosphofructokinase | ATP + D-Tagatose 6-phosphate → ADP + H+ + D-Tagatose 1,6-biphosphate | cytosol | 2.7.1.56 | WP_022726748.1 | -
GUI2: Glucuronate isomerase (D-galacturonate) | D-Galacturonate ⇌ D-Tagaturonate | cytosol | 5.3.1.12 | - | -
TAGURr: Tagaturonate reductase | D-Altronate + Nicotinamide adenine dinucleotide ⇌ H+ + Nicotinamide adenine dinucleotide - reduced + D-Tagaturonate | cytosol | 1.1.1.58 | - | -
HPYRRx: Hydroxypyruvate reductase (NADH) | H+ + Hydroxypyruvate + Nicotinamide adenine dinucleotide - reduced → (R)-Glycerate + Nicotinamide adenine dinucleotide | cytosol | 1.1.1.81 | WP_022728153.1 or WP_022728488.1 or WP_022729453.1 or WP_022729584.1 or WP_081649605.1 | -
HPYRRy: Hydroxypyruvate reductase (NADPH) | H+ + Hydroxypyruvate + Nicotinamide adenine dinucleotide phosphate - reduced → (R)-Glycerate + Nicotinamide adenine dinucleotide phosphate | cytosol | 1.1.1.81 | WP_022729453.1 or WP_081649605.1 | -
LCADi: Lactaldehyde dehydrogenase | H2O + L-Lactaldehyde + Nicotinamide adenine dinucleotide → 2 H+ + L-Lactate + Nicotinamide adenine dinucleotide - reduced | cytosol | 1.2.1.22 | WP_022727976.1 or WP_022729846.1 or WP_026989126.1 | -
LCARS: Lacaldehyde reductase (S-propane-1,2-diol forming) | H+ + L-Lactaldehyde + Nicotinamide adenine dinucleotide - reduced ⇌ (S)-Propane-1,2-diol + Nicotinamide adenine dinucleotide | cytosol | 1.1.1.77 | WP_022727748.1 | -
MALDDH: Malate decarboxylating oxidoreductase (decarboxylating) | D-Malate + Nicotinamide adenine dinucleotide → CO2 + Nicotinamide adenine dinucleotide - reduced + Pyruvate | cytosol | 1.1.1.83 | WP_022729154.1 | -
MMM: Methylmalonyl-CoA mutase | Succinyl-CoA → (S)-Methylmalonyl-CoA | cytosol | - | WP_022727852.1 | -
MMCD: Methylmalonyl-CoA decarboxylase | H+ + (S)-Methylmalonyl-CoA → CO2 + Propanoyl-CoA | cytosol | 4.1.1.9 | - | -
MME: Methylmalonyl-CoA epimerase | (R)-Methylmalonyl-CoA ⇌ (S)-Methylmalonyl-CoA | cytosol | 5.1.99.1 | WP_022729003.1 | -
MMM2: Methylmalonyl-CoA mutase | Succinyl-CoA → (R)-Methylmalonyl-CoA | cytosol | 5.4.99.2 | WP_022727852.1 | -
OP4ENH: 2-oxopent-4-enoate hydratase | H2O + 2-Oxopent-4-enoate → 4-Hydroxy-2-oxopentanoate | cytosol | 4.2.1.80 | WP_022726767.1 | -
HOPNTAL: 4-hydroxy-2-oxopentanoate aldolase | 4-Hydroxy-2-oxopentanoate → Acetaldehyde + Pyruvate | cytosol | 4.1.3.39 | WP_040488117.1 | -
ALDD2x: Aldehyde dehydrogenase (acetaldehyde, NAD) | Acetaldehyde + H2O + Nicotinamide adenine dinucleotide → Acetate + 2 H+ + Nicotinamide adenine dinucleotide - reduced | cytosol | 1.2.1.5 | WP_022729395.1 or WP_022729846.1 | -
PGLYCP: Phosphoglycolate phosphatase | 2-Phosphoglycolate + H2O → Glycolate + Phosphate | cytosol | 3.1.3.18 | WP_022727008.1 or WP_022729473.1 or WP_026989493.1 or WP_081649617.1 | -
GLYCTO2: Glycolate oxidase | Glycolate + Ubiquinone-8 → Glyoxylate + Ubiquinol-8 | cytosol | - | (WP_022729461.1 and WP_022729462.1) or (WP_022729460.1 and WP_022729461.1 and WP_022729462.1) | -
GLYCTO3: Glycolate oxidase | Glycolate + Menaquinone 8 → Glyoxylate + Menaquinol 8 | cytosol | - | (WP_022729461.1 and WP_022729462.1) or (WP_022729460.1 and WP_022729461.1 and WP_022729462.1) | -
GLYCTO4: Glycolate oxidase | 2-Demethylmenaquinone 8 + Glycolate → 2-Demethylmenaquinol 8 + Glyoxylate | cytosol | - | (WP_022729461.1 and WP_022729462.1) or (WP_022729460.1 and WP_022729461.1 and WP_022729462.1) | -
PMANM: Phosphomannomutase | D-Mannose 1-phosphate ⇌ D-Mannose 6-phosphate | cytosol | 5.4.2.8 | WP_022728046.1 or WP_022729252.1 | -
MAN6PI: Mannose-6-phosphate isomerase | D-Mannose 6-phosphate ⇌ D-Fructose 6-phosphate | cytosol | 5.3.1.8 | - | -
MN6PP: Mannose 6-phosphate phosphatase | H2O + D-Mannose 6-phosphate → D-Mannose + Phosphate | cytosol | - | WP_022727851.1 | -
HEX4: Hexokinase (D-mannose:ATP) | ATP + D-Mannose → ADP + H+ + D-Mannose 6-phosphate | cytosol | 2.7.1.7 | - | -
PPM: Phosphopentomutase | Alpha-D-Ribose 1-phosphate ⇌ Alpha-D-Ribose 5-phosphate | cytosol | 5.4.2, 5.4.2.2, 5.4.2.7 | - | -
RBK: Ribokinase | ATP + D-Ribose → ADP + H+ + Alpha-D-Ribose 5-phosphate | cytosol | 2.7.1.15 | WP_022727958.1 | -
TAUDO: Taurine dioxygenase | 2-Oxoglutarate + O2 + Taurine → Aminoacetaldehyde + CO2 + H+ + Sulfite + Succinate | cytosol | 1.14.11.17 | WP_026988923.1 | -
UDPG4E: UDPglucose 4-epimerase | UDPglucose ⇌ UDPgalactose | cytosol | 5.1.3.2 | WP_022728099.1 or WP_022728974.1 | -
FORCT: Formyl-CoA Transferase | Formyl-CoA + Oxalate ⇌ Formate + Oxalyl-CoA | cytosol | 2.8.3.16 | WP_026989458.1 or WP_040488366.1 | -
OXCDC: Oxalyl-CoA decarboxylase | H+ + Oxalyl-CoA → CO2 + Formyl-CoA | cytosol | 4.1.1.8 | - | -
GGGABADr: Gamma-glutamyl-gamma aminobutyric acid dehydrogenase | Gamma-glutamyl-gamma-butyraldehyde + H2O + Nicotinamide adenine dinucleotide phosphate ⇌ Gamma-glutamyl-gamma aminobutyric acid + 2 H+ + Nicotinamide adenine dinucleotide phosphate - reduced | cytosol | 1.2.1.- | WP_022729846.1 | -
GGGABAH: Gamma-glutamyl-gamma-aminobutyric acid hydrolase | Gamma-glutamyl-gamma aminobutyric acid + H2O → 4-Aminobutanoate + L-Glutamate | cytosol | 3.5.1.94 | WP_022727788.1 | -
GGPTRCS: Gamma glutamyl putrescine synthase | ATP + L-Glutamate + Putrescine → ADP + Gamma-glutamyl-putrescine + H+ + Phosphate | cytosol | 6.3.1.11 | WP_022728336.1 | -
GGPTRCO: Gamma glutamyl putrescine oxidase | Gamma-glutamyl-putrescine + H2O + O2 → Gamma-glutamyl-gamma-butyraldehyde + Hydrogen peroxide + Ammonium | cytosol | - | WP_022728273.1 | -

Genes: WP_022729219.1, WP_022727816.1, WP_022729345.1, WP_022727748.1, WP_022727976.1, WP_022728697.1, WP_026989126.1, WP_022729395.1, WP_022729846.1, WP_022729049.1, WP_022729439.1, WP_022728072.1, WP_022728604.1, WP_026989295.1, WP_022727365.1, WP_022727637.1, WP_022728012.1, WP_022728207.1, WP_022728962.1, WP_022728970.1, WP_022729639.1, WP_022729010.1, WP_022730024.1, WP_026989458.1, WP_040488366.1, WP_022726723.1, WP_022729430.1, WP_022727788.1, WP_022728273.1, WP_022728336.1, WP_022729095.1, WP_022728522.1, WP_022729461.1, WP_022729462.1, WP_022729460.1, WP_022729143.1, WP_040488117.1, WP_022729147.1, WP_022728153.1, WP_022728488.1, WP_022729453.1, WP_022729584.1, WP_081649605.1, WP_022729154.1, WP_022729037.1, WP_081649709.1, WP_022729003.1, WP_022727852.1, WP_022727851.1, WP_022726767.1, WP_022726748.1, WP_022727008.1, WP_022729473.1, WP_026989493.1, WP_081649617.1, WP_022728046.1, WP_022729252.1, WP_022727958.1, WP_022729472.1, WP_026988923.1, WP_022726690.1, WP_022726692.1, WP_022728385.1, WP_022728689.1, WP_022728099.1, WP_022728974.1